Organism: Sequoiadendron giganteum
Source: MapMan bin assignment (PLAZA 5.0)

Genes assigned to this bin (1):
- SEGI_03937

MapMan bin: Carbohydrate metabolism > starch metabolism > degradation > phosphorylation > dikinase regulator (ESV1)
Identifier: 3.2.3.1.3
Parent bin: Carbohydrate metabolism > starch metabolism > degradation > phosphorylation
